AGORA2 Cellulosilyticum lentocellum DSM 5427: Glycine, serine, alanine, and threonine metabolism
Organism: Cellulosilyticum lentocellum DSM 5427
15 reactions and 24 genes.

- L-aspartate + ATP => 4-Phospho-L-aspartate + ADP in the cytosol. aspartate kinase, irreversible, encoded by (g.2732.peg.1378 or g.2732.peg.10) or g.2732.peg.1515.
- L-Aspartate 4-semialdehyde + NADP+ + phosphate <=> 4-Phospho-L-aspartate + H+ + NADPH in the cytosol. aspartate-semialdehyde dehydrogenase (EC 1.2.1.11), encoded by (g.2732.peg.2907 or g.2732.peg.3358) or (g.2732.peg.2907 or g.2732.peg.3358).
- Choline + NAD+ => betaine aldehyde + H+ + NADH in the cytosol. choline dehydrogenase (EC 1.1.1.-, 1.1.1.1), encoded by g.2732.peg.307 or g.2732.peg.2880 or g.2732.peg.3296 or g.2732.peg.2039.
- S-Aminomethyldihydrolipoylprotein + 5,6,7,8-Tetrahydrofolate => Dihydrolipolprotein + 5,10-Methylenetetrahydrofolate + Ammonium in the cytosol. glycine cleavage complex (EC 2.1.2.10), encoded by g.2732.peg.3087.
- L-serine + 5,6,7,8-Tetrahydrofolate <=> Glycine + H2O + 5,10-Methylenetetrahydrofolate in the cytosol. Glycine Hydroxymethyltransferase, Reversible (EC 2.1.2.1), encoded by g.2732.peg.1311.
- L-homoserine + NAD+ <=> L-Aspartate 4-semialdehyde + H+ + NADH in the cytosol. homoserine dehydrogenase (NADH) (EC 1.1.1.3), encoded by g.2732.peg.236 or g.2732.peg.236.
- L-homoserine + NADP+ <=> L-Aspartate 4-semialdehyde + H+ + NADPH in the cytosol. homoserine dehydrogenase (NADPH) (EC 1.1.1.3), encoded by g.2732.peg.236 or g.2732.peg.236.
- ATP + L-homoserine => ADP + H+ + O-phosphonato-L-homoserine(2-) in the cytosol. homoserine kinase (EC 2.7.1.39), encoded by g.2732.peg.512.
- H2O + O-phosphonato-L-homoserine(2-) => phosphate + L-threonine in the cytosol. Threonine Synthase (EC 4.2.3.1), encoded by g.2732.peg.1126.
- L-threonine => Acetaldehyde + Glycine in the cytosol. Threonine aldolase, encoded by g.2732.peg.1026.
- L-threonine => 2-Oxobutanoate + Ammonium in the cytosol. L-Threonine Deaminase (EC 4.3.1.19), encoded by g.2732.peg.1720.
- 3-Phospho-D-glycerate + NAD+ <=> 3-phosphonatooxypyruvate(3-) + H+ + NADH in the cytosol. 3-Phospho-D-glycerateNAD+ 2-oxidoreductase (EC 1.1.1.95), encoded by g.2732.peg.3401 or g.2732.peg.275.
- 3-phosphonatooxypyruvate(3-) + L-glutamate => 2-Oxoglutarate + O-Phospho-L-serine in the cytosol. Phosphoserine Transaminase (EC 2.6.1.52), encoded by g.2732.peg.367.
- H2O + O-Phospho-L-serine => phosphate + L-serine in the cytosol. Phosphoserine Phosphatase (L-Serine) (EC 3.1.3.3), encoded by g.2732.peg.3248 or g.2732.peg.1877 or g.2732.peg.473 or g.2732.peg.3379.
- Hydrogen sulfide + L-serine => L-cysteine + H2O in the cytosol. L-Serine hydro-lyase (adding homocysteine), encoded by g.2732.peg.612.

Genes: g.2732.peg.2907, g.2732.peg.3358, g.2732.peg.1378, g.2732.peg.10, g.2732.peg.1515, g.2732.peg.307, g.2732.peg.2880, g.2732.peg.3296, g.2732.peg.2039, g.2732.peg.612, g.2732.peg.3087, g.2732.peg.1311, g.2732.peg.236, g.2732.peg.512, g.2732.peg.3401, g.2732.peg.275, g.2732.peg.367, g.2732.peg.3248, g.2732.peg.1877, g.2732.peg.473, g.2732.peg.3379, g.2732.peg.1026, g.2732.peg.1720, g.2732.peg.1126